L-alanine degradation via dehydrogenase pathway in Tenuibacillus multivorans

Class: Amino-acid degradation. Proteins placed by automatic annotation (unreviewed entries).

Sub-pathway: NH(3) and pyruvate from L-alanine
Step 1 of 1: alanine dehydrogenase (EC 1.4.1.1). Genes: SAMN05216498_1860 (A0A1G9ZXH8)
  L-alanine + NAD(+) + H2O = pyruvate + NH4(+) + NADH + H(+) [RHEA:18405]
